Target: Tctn1
Organism: Rattus norvegicus (translated from human by orthology)
Evidence: text mining, prediction, high-throughput screens or automatic expansion of pathway diagrams; not curated as such by hand
Identifier: D4A3L5

Text-mined or predicted regulation:
- Transcription factors without a cited paper, each regulates transcription of Tctn1: A6HIJ2, A6K0R2, Mef2a, Rbpj, Terf1 [ReMap, DoRothEA confidence D]; E2f4, Ets1, Foxp1, Hnf4a, Zfp263 [PAZAR, DoRothEA confidence D]; Runx3 [HOCOMOCO, ReMap, DoRothEA confidence C]